Protein homeostasis > ubiquitin-proteasome system > ubiquitin-fold protein conjugation > SUMO conjugation (sumoylation) > SUMO E3 ligase activities > E3 ligase (HPY2/NSE2)
Tripterygium wilfordii, MapMan bin assignment (PLAZA 5.0)

Identifier: 19.2.2.2.4.2
Parent bin: Protein homeostasis > ubiquitin-proteasome system > ubiquitin-fold protein conjugation > SUMO conjugation (sumoylation) > SUMO E3 ligase activities

Genes assigned to this bin (1):
- TWI38G0530
